Regulon: LOC103831780 targets (part 1 of 2)
Species: Brassica rapa
Database: PlantRegMap

Genes with the motif in their promoter (3670):
LOC103249142 LOC103827509 LOC103827511 LOC103827513 LOC103827546 LOC103827572 LOC103827591 LOC103827596 LOC103827597 LOC103827604 LOC103827606 LOC103827675 LOC103827676 LOC103827700 LOC103827732 LOC103827737 LOC103827740 LOC103827775 LOC103827776 LOC103827784 LOC103827793 LOC103827810 LOC103827829 LOC103827856 LOC103827883
LOC103827885 LOC103827919 LOC103827931 LOC103827937 LOC103827951 LOC103827958 LOC103827970 LOC103827973 LOC103827977 LOC103827983 LOC103827989 LOC103828021 LOC103828024 LOC103828061 LOC103828072 LOC103828087 LOC103828130 LOC103828133 LOC103828145 LOC103828152 LOC103828154 LOC103828164 LOC103828170 LOC103828174 LOC103828190
LOC103828208 LOC103828226 LOC103828227 LOC103828239 LOC103828285 LOC103828286 LOC103828287 LOC103828289 LOC103828290 LOC103828305 LOC103828307 LOC103828321 LOC103828328 LOC103828347 LOC103828358 LOC103828371 LOC103828390 LOC103828399 LOC103828411 LOC103828432 LOC103828435 LOC103828437 LOC103828450 LOC103828477 LOC103828480
LOC103828497 LOC103828503 LOC103828504 LOC103828532 LOC103828537 LOC103828542 LOC103828548 LOC103828552 LOC103828555 LOC103828556 LOC103828570 LOC103828576 LOC103828585 LOC103828593 LOC103828595 LOC103828596 LOC103828606 LOC103828610 LOC103828618 LOC103828619 LOC103828622 LOC103828628 LOC103828633 LOC103828638 LOC103828651
LOC103828654 LOC103828665 LOC103828667 LOC103828696 LOC103828698 LOC103828702 LOC103828733 LOC103828745 LOC103828795 LOC103828817 LOC103828822 LOC103828876 LOC103828895 LOC103828917 LOC103828921 LOC103828936 LOC103828938 LOC103828950 LOC103828963 LOC103828976 LOC103828995 LOC103829033 LOC103829045 LOC103829051 LOC103829057
LOC103829062 LOC103829063 LOC103829064 LOC103829065 LOC103829119 LOC103829120 LOC103829165 LOC103829182 LOC103829187 LOC103829197 LOC103829199 LOC103829283 LOC103829293 LOC103829322 LOC103829349 LOC103829353 LOC103829370 LOC103829383 LOC103829431 LOC103829448 LOC103829460 LOC103829475 LOC103829491 LOC103829492 LOC103829498
LOC103829503 LOC103829509 LOC103829525 LOC103829558 LOC103829563 LOC103829584 LOC103829590 LOC103829631 LOC103829644 LOC103829645 LOC103829659 LOC103829662 LOC103829665 LOC103829681 LOC103829689 LOC103829700 LOC103829704 LOC103829722 LOC103829746 LOC103829772 LOC103829782 LOC103829787 LOC103829796 LOC103829809 LOC103829839
LOC103829853 LOC103829870 LOC103829874 LOC103829880 LOC103829887 LOC103829893 LOC103829896 LOC103829934 LOC103829935 LOC103829942 LOC103829964 LOC103829967 LOC103829970 LOC103829973 LOC103829988 LOC103830012 LOC103830044 LOC103830049 LOC103830054 LOC103830088 LOC103830144 LOC103830149 LOC103830159 LOC103830164 LOC103830168
LOC103830174 LOC103830178 LOC103830191 LOC103830208 LOC103830220 LOC103830271 LOC103830272 LOC103830283 LOC103830316 LOC103830329 LOC103830344 LOC103830350 LOC103830422 LOC103830428 LOC103830455 LOC103830470 LOC103830475 LOC103830497 LOC103830525 LOC103830559 LOC103830575 LOC103830578 LOC103830581 LOC103830602 LOC103830607
LOC103830663 LOC103830689 LOC103830721 LOC103830735 LOC103830780 LOC103830793 LOC103830807 LOC103830819 LOC103830856 LOC103830858 LOC103830872 LOC103830878 LOC103830898 LOC103830906 LOC103830962 LOC103830967 LOC103830977 LOC103830978 LOC103830980 LOC103831034 LOC103831044 LOC103831052 LOC103831062 LOC103831084 LOC103831101
LOC103831126 LOC103831128 LOC103831129 LOC103831216 LOC103831242 LOC103831255 LOC103831257 LOC103831269 LOC103831313 LOC103831319 LOC103831328 LOC103831330 LOC103831342 LOC103831365 LOC103831373 LOC103831407 LOC103831410 LOC103831424 LOC103831444 LOC103831459 LOC103831474 LOC103831477 LOC103831508 LOC103831514 LOC103831531
LOC103831587 LOC103831596 LOC103831612 LOC103831618 LOC103831619 LOC103831638 LOC103831651 LOC103831653 LOC103831692 LOC103831698 LOC103831699 LOC103831703 LOC103831709 LOC103831718 LOC103831736 LOC103831737 LOC103831741 LOC103831743 LOC103831746 LOC103831748 LOC103831784 LOC103831792 LOC103831794 LOC103831826 LOC103831840
LOC103831845 LOC103831868 LOC103831880 LOC103831893 LOC103831896 LOC103831899 LOC103831901 LOC103831962 LOC103831967 LOC103831972 LOC103831973 LOC103832007 LOC103832037 LOC103832059 LOC103832060 LOC103832082 LOC103832100 LOC103832147 LOC103832167 LOC103832171 LOC103832211 LOC103832218 LOC103832254 LOC103832264 LOC103832268
LOC103832281 LOC103832287 LOC103832295 LOC103832300 LOC103832306 LOC103832373 LOC103832387 LOC103832392 LOC103832428 LOC103832431 LOC103832444 LOC103832455 LOC103832460 LOC103832463 LOC103832470 LOC103832484 LOC103832496 LOC103832512 LOC103832513 LOC103832527 LOC103832537 LOC103832542 LOC103832594 LOC103832610 LOC103832621
LOC103832633 LOC103832634 LOC103832650 LOC103832655 LOC103832668 LOC103832676 LOC103832687 LOC103832720 LOC103832721 LOC103832722 LOC103832746 LOC103832762 LOC103832767 LOC103832772 LOC103832784 LOC103832786 LOC103832789 LOC103832826 LOC103832849 LOC103832854 LOC103832866 LOC103832875 LOC103832879 LOC103832883 LOC103832884
LOC103832888 LOC103832890 LOC103832944 LOC103832947 LOC103832958 LOC103832963 LOC103832968 LOC103832974 LOC103832997 LOC103832998 LOC103833051 LOC103833053 LOC103833058 LOC103833060 LOC103833070 LOC103833091 LOC103833103 LOC103833110 LOC103833127 LOC103833128 LOC103833149 LOC103833150 LOC103833152 LOC103833154 LOC103833158
LOC103833161 LOC103833169 LOC103833171 LOC103833174 LOC103833199 LOC103833202 LOC103833228 LOC103833233 LOC103833240 LOC103833245 LOC103833246 LOC103833247 LOC103833254 LOC103833255 LOC103833256 LOC103833288 LOC103833290 LOC103833320 LOC103833327 LOC103833330 LOC103833350 LOC103833361 LOC103833367 LOC103833392 LOC103833398
LOC103833406 LOC103833412 LOC103833419 LOC103833420 LOC103833421 LOC103833424 LOC103833435 LOC103833452 LOC103833464 LOC103833480 LOC103833508 LOC103833520 LOC103833523 LOC103833528 LOC103833540 LOC103833549 LOC103833551 LOC103833561 LOC103833587 LOC103833588 LOC103833590 LOC103833591 LOC103833593 LOC103833594 LOC103833598
LOC103833628 LOC103833629 LOC103833638 LOC103833640 LOC103833658 LOC103833713 LOC103833725 LOC103833747 LOC103833748 LOC103833753 LOC103833772 LOC103833808 LOC103833823 LOC103833850 LOC103833861 LOC103833866 LOC103833874 LOC103833896 LOC103833902 LOC103833905 LOC103833907 LOC103833908 LOC103833916 LOC103833922 LOC103833933
LOC103833937 LOC103833944 LOC103833955 LOC103833965 LOC103833972 LOC103833977 LOC103833982 LOC103833986 LOC103833987 LOC103833989 LOC103833992 LOC103834019 LOC103834028 LOC103834046 LOC103834048 LOC103834062 LOC103834084 LOC103834086 LOC103834090 LOC103834091 LOC103834105 LOC103834116 LOC103834117 LOC103834124 LOC103834125
LOC103834127 LOC103834141 LOC103834143 LOC103834149 LOC103834168 LOC103834206 LOC103834208 LOC103834214 LOC103834222 LOC103834239 LOC103834241 LOC103834243 LOC103834261 LOC103834274 LOC103834286 LOC103834307 LOC103834312 LOC103834322 LOC103834324 LOC103834336 LOC103834346 LOC103834349 LOC103834375 LOC103834377 LOC103834395
LOC103834399 LOC103834401 LOC103834416 LOC103834430 LOC103834440 LOC103834445 LOC103834461 LOC103834463 LOC103834474 LOC103834481 LOC103834499 LOC103834501 LOC103834506 LOC103834528 LOC103834541 LOC103834550 LOC103834559 LOC103834573 LOC103834600 LOC103834607 LOC103834616 LOC103834625 LOC103834647 LOC103834655 LOC103834659
LOC103834694 LOC103834697 LOC103834704 LOC103834736 LOC103834739 LOC103834749 LOC103834761 LOC103834774 LOC103834779 LOC103834783 LOC103834789 LOC103834798 LOC103834807 LOC103834817 LOC103834821 LOC103834852 LOC103834853 LOC103834856 LOC103834857 LOC103834858 LOC103834872 LOC103834881 LOC103834883 LOC103834898 LOC103834924
LOC103834928 LOC103834931 LOC103834975 LOC103834989 LOC103834994 LOC103834999 LOC103835010 LOC103835032 LOC103835046 LOC103835074 LOC103835084 LOC103835088 LOC103835128 LOC103835133 LOC103835151 LOC103835157 LOC103835160 LOC103835161 LOC103835170 LOC103835175 LOC103835197 LOC103835204 LOC103835205 LOC103835207 LOC103835208
LOC103835209 LOC103835213 LOC103835227 LOC103835228 LOC103835233 LOC103835262 LOC103835288 LOC103835289 LOC103835293 LOC103835314 LOC103835316 LOC103835317 LOC103835326 LOC103835350 LOC103835354 LOC103835367 LOC103835380 LOC103835383 LOC103835398 LOC103835399 LOC103835425 LOC103835435 LOC103835438 LOC103835450 LOC103835451
LOC103835472 LOC103835501 LOC103835507 LOC103835523 LOC103835525 LOC103835533 LOC103835542 LOC103835549 LOC103835583 LOC103835588 LOC103835594 LOC103835605 LOC103835618 LOC103835629 LOC103835639 LOC103835646 LOC103835673 LOC103835689 LOC103835705 LOC103835721 LOC103835829 LOC103835853 LOC103835859 LOC103835899 LOC103835901
LOC103835915 LOC103835923 LOC103835935 LOC103835946 LOC103835948 LOC103836011 LOC103836016 LOC103836018 LOC103836027 LOC103836035 LOC103836047 LOC103836074 LOC103836096 LOC103836097 LOC103836138 LOC103836139 LOC103836229 LOC103836253 LOC103836262 LOC103836277 LOC103836286 LOC103836289 LOC103836298 LOC103836300 LOC103836311
LOC103836315 LOC103836318 LOC103836370 LOC103836425 LOC103836442 LOC103836443 LOC103836467 LOC103836469 LOC103836508 LOC103836519 LOC103836546 LOC103836556 LOC103836559 LOC103836567 LOC103836571 LOC103836600 LOC103836612 LOC103836617 LOC103836630 LOC103836635 LOC103836677 LOC103836698 LOC103836750 LOC103836759 LOC103836773
LOC103836774 LOC103836790 LOC103836814 LOC103836823 LOC103836824 LOC103836831 LOC103836845 LOC103836847 LOC103836861 LOC103836889 LOC103836900 LOC103836907 LOC103836956 LOC103836994 LOC103837000 LOC103837036 LOC103837037 LOC103837038 LOC103837053 LOC103837075 LOC103837080 LOC103837085 LOC103837092 LOC103837102 LOC103837137
LOC103837163 LOC103837190 LOC103837204 LOC103837206 LOC103837214 LOC103837223 LOC103837260 LOC103837282 LOC103837289 LOC103837315 LOC103837322 LOC103837324 LOC103837342 LOC103837369 LOC103837390 LOC103837393 LOC103837394 LOC103837399 LOC103837405 LOC103837413 LOC103837456 LOC103837476 LOC103837477 LOC103837491 LOC103837499
LOC103837520 LOC103837526 LOC103837542 LOC103837551 LOC103837554 LOC103837563 LOC103837564 LOC103837571 LOC103837619 LOC103837678 LOC103837690 LOC103837694 LOC103837738 LOC103837739 LOC103837741 LOC103837773 LOC103837802 LOC103837816 LOC103837822 LOC103837829 LOC103837864 LOC103837870 LOC103837871 LOC103837880 LOC103837885
LOC103837908 LOC103837914 LOC103837918 LOC103837938 LOC103837950 LOC103837952 LOC103837958 LOC103837961 LOC103837971 LOC103837980 LOC103838001 LOC103838016 LOC103838022 LOC103838032 LOC103838042 LOC103838067 LOC103838075 LOC103838077 LOC103838098 LOC103838119 LOC103838135 LOC103838140 LOC103838144 LOC103838160 LOC103838162
LOC103838176 LOC103838185 LOC103838191 LOC103838192 LOC103838233 LOC103838237 LOC103838252 LOC103838282 LOC103838320 LOC103838328 LOC103838345 LOC103838359 LOC103838371 LOC103838381 LOC103838406 LOC103838415 LOC103838422 LOC103838462 LOC103838476 LOC103838484 LOC103838488 LOC103838526 LOC103838534 LOC103838548 LOC103838551
LOC103838580 LOC103838601 LOC103838602 LOC103838612 LOC103838658 LOC103838661 LOC103838689 LOC103838697 LOC103838700 LOC103838743 LOC103838750 LOC103838775 LOC103838778 LOC103838791 LOC103838794 LOC103838795 LOC103838806 LOC103838809 LOC103838812 LOC103838826 LOC103838828 LOC103838836 LOC103838843 LOC103838850 LOC103838873
LOC103838884 LOC103838886 LOC103838909 LOC103838913 LOC103838914 LOC103838922 LOC103838943 LOC103838946 LOC103838963 LOC103838970 LOC103838977 LOC103838996 LOC103839014 LOC103839015 LOC103839035 LOC103839039 LOC103839090 LOC103839093 LOC103839130 LOC103839140 LOC103839143 LOC103839159 LOC103839160 LOC103839188 LOC103839206
LOC103839216 LOC103839230 LOC103839234 LOC103839235 LOC103839241 LOC103839246 LOC103839256 LOC103839272 LOC103839277 LOC103839291 LOC103839306 LOC103839313 LOC103839317 LOC103839322 LOC103839323 LOC103839327 LOC103839354 LOC103839366 LOC103839367 LOC103839386 LOC103839388 LOC103839399 LOC103839414 LOC103839415 LOC103839422
LOC103839435 LOC103839437 LOC103839458 LOC103839505 LOC103839512 LOC103839528 LOC103839532 LOC103839566 LOC103839581 LOC103839585 LOC103839598 LOC103839619 LOC103839626 LOC103839641 LOC103839659 LOC103839668 LOC103839670 LOC103839671 LOC103839689 LOC103839716 LOC103839717 LOC103839747 LOC103839755 LOC103839769 LOC103839773
LOC103839801 LOC103839816 LOC103839823 LOC103839824 LOC103839829 LOC103839872 LOC103839875 LOC103839876 LOC103839884 LOC103839911 LOC103839919 LOC103839928 LOC103839943 LOC103839953 LOC103839955 LOC103839985 LOC103839989 LOC103840000 LOC103840007 LOC103840023 LOC103840025 LOC103840031 LOC103840040 LOC103840061 LOC103840082
LOC103840084 LOC103840088 LOC103840096 LOC103840116 LOC103840140 LOC103840188 LOC103840206 LOC103840213 LOC103840218 LOC103840233 LOC103840276 LOC103840288 LOC103840289 LOC103840290 LOC103840321 LOC103840342 LOC103840355 LOC103840385 LOC103840388 LOC103840392 LOC103840397 LOC103840403 LOC103840422 LOC103840429 LOC103840433
LOC103840449 LOC103840450 LOC103840471 LOC103840478 LOC103840479 LOC103840485 LOC103840493 LOC103840509 LOC103840510 LOC103840538 LOC103840542 LOC103840545 LOC103840551 LOC103840558 LOC103840575 LOC103840612 LOC103840614 LOC103840616 LOC103840617 LOC103840618 LOC103840620 LOC103840628 LOC103840635 LOC103840653 LOC103840672
LOC103840676 LOC103840687 LOC103840706 LOC103840711 LOC103840724 LOC103840731 LOC103840733 LOC103840771 LOC103840812 LOC103840872 LOC103840876 LOC103840885 LOC103840896 LOC103840941 LOC103840995 LOC103840997 LOC103840998 LOC103841001 LOC103841035 LOC103841061 LOC103841067 LOC103841073 LOC103841075 LOC103841088 LOC103841090
LOC103841101 LOC103841110 LOC103841119 LOC103841129 LOC103841130 LOC103841144 LOC103841145 LOC103841148 LOC103841161 LOC103841188 LOC103841195 LOC103841198 LOC103841224 LOC103841226 LOC103841233 LOC103841234 LOC103841235 LOC103841297 LOC103841298 LOC103841314 LOC103841320 LOC103841334 LOC103841380 LOC103841383 LOC103841414
LOC103841422 LOC103841423 LOC103841430 LOC103841433 LOC103841440 LOC103841461 LOC103841465 LOC103841482 LOC103841514 LOC103841520 LOC103841524 LOC103841530 LOC103841540 LOC103841541 LOC103841542 LOC103841561 LOC103841577 LOC103841585 LOC103841590 LOC103841599 LOC103841603 LOC103841604 LOC103841615 LOC103841620 LOC103841627
LOC103841634 LOC103841636 LOC103841641 LOC103841667 LOC103841702 LOC103841704 LOC103841724 LOC103841725 LOC103841726 LOC103841740 LOC103841756 LOC103841775 LOC103841793 LOC103841797 LOC103841801 LOC103841802 LOC103841818 LOC103841841 LOC103841843 LOC103841848 LOC103841851 LOC103841859 LOC103841881 LOC103841882 LOC103841883
LOC103841894 LOC103841909 LOC103841918 LOC103841938 LOC103841959 LOC103842013 LOC103842046 LOC103842049 LOC103842084 LOC103842085 LOC103842090 LOC103842092 LOC103842094 LOC103842097 LOC103842099 LOC103842100 LOC103842116 LOC103842117 LOC103842155 LOC103842190 LOC103842198 LOC103842213 LOC103842258 LOC103842262 LOC103842276
LOC103842278 LOC103842292 LOC103842293 LOC103842307 LOC103842344 LOC103842352 LOC103842354 LOC103842413 LOC103842444 LOC103842451 LOC103842476 LOC103842480 LOC103842486 LOC103842491 LOC103842493 LOC103842511 LOC103842516 LOC103842524 LOC103842530 LOC103842549 LOC103842570 LOC103842583 LOC103842584 LOC103842592 LOC103842599
LOC103842600 LOC103842605 LOC103842609 LOC103842614 LOC103842621 LOC103842628 LOC103842629 LOC103842635 LOC103842680 LOC103842719 LOC103842725 LOC103842729 LOC103842730 LOC103842790 LOC103842796 LOC103842833 LOC103842860 LOC103842873 LOC103842915 LOC103842984 LOC103843015 LOC103843019 LOC103843020 LOC103843024 LOC103843029
LOC103843056 LOC103843070 LOC103843087 LOC103843089 LOC103843114 LOC103843119 LOC103843162 LOC103843189 LOC103843201 LOC103843202 LOC103843211 LOC103843257 LOC103843259 LOC103843261 LOC103843269 LOC103843307 LOC103843327 LOC103843329 LOC103843335 LOC103843339 LOC103843341 LOC103843342 LOC103843343 LOC103843345 LOC103843348
LOC103843356 LOC103843357 LOC103843375 LOC103843390 LOC103843393 LOC103843414 LOC103843415 LOC103843432 LOC103843440 LOC103843463 LOC103843464 LOC103843469 LOC103843475 LOC103843493 LOC103843494 LOC103843510 LOC103843528 LOC103843531 LOC103843592 LOC103843634 LOC103843636 LOC103843671 LOC103843672 LOC103843687 LOC103843704
LOC103843709 LOC103843722 LOC103843729 LOC103843768 LOC103843779 LOC103843786 LOC103843792 LOC103843807 LOC103843832 LOC103843833 LOC103843835 LOC103843837 LOC103843862 LOC103843869 LOC103843874 LOC103843881 LOC103843886 LOC103843904 LOC103843918 LOC103843919 LOC103843920 LOC103843965 LOC103843978 LOC103843994 LOC103844015
LOC103844016 LOC103844027 LOC103844030 LOC103844031 LOC103844047 LOC103844074 LOC103844108 LOC103844116 LOC103844119 LOC103844120 LOC103844127 LOC103844132 LOC103844170 LOC103844175 LOC103844191 LOC103844202 LOC103844217 LOC103844220 LOC103844227 LOC103844241 LOC103844251 LOC103844274 LOC103844277 LOC103844307 LOC103844311
LOC103844322 LOC103844323 LOC103844324 LOC103844328 LOC103844339 LOC103844349 LOC103844353 LOC103844356 LOC103844367 LOC103844400 LOC103844401 LOC103844407 LOC103844426 LOC103844431 LOC103844442 LOC103844486 LOC103844497 LOC103844501 LOC103844515 LOC103844559 LOC103844562 LOC103844621 LOC103844690 LOC103844692 LOC103844697
LOC103844701 LOC103844704 LOC103844707 LOC103844708 LOC103844719 LOC103844725 LOC103844726 LOC103844742 LOC103844765 LOC103844773 LOC103844774 LOC103844795 LOC103844803 LOC103844804 LOC103844813 LOC103844817 LOC103844834 LOC103844837 LOC103844845 LOC103844847 LOC103844895 LOC103844902 LOC103844931 LOC103844942 LOC103844953
LOC103844965 LOC103844980 LOC103844990 LOC103844993 LOC103845018 LOC103845058 LOC103845071 LOC103845078 LOC103845086 LOC103845094 LOC103845095 LOC103845099 LOC103845100 LOC103845121 LOC103845122 LOC103845123 LOC103845160 LOC103845169 LOC103845175 LOC103845177 LOC103845179 LOC103845198 LOC103845202 LOC103845206 LOC103845212
LOC103845218 LOC103845219 LOC103845221 LOC103845232 LOC103845268 LOC103845272 LOC103845274 LOC103845323 LOC103845335 LOC103845339 LOC103845387 LOC103845402 LOC103845407 LOC103845415 LOC103845416 LOC103845454 LOC103845458 LOC103845481 LOC103845495 LOC103845504 LOC103845506 LOC103845513 LOC103845529 LOC103845538 LOC103845548
LOC103845555 LOC103845584 LOC103845587 LOC103845589 LOC103845602 LOC103845604 LOC103845657 LOC103845662 LOC103845668 LOC103845690 LOC103845722 LOC103845725 LOC103845737 LOC103845747 LOC103845748 LOC103845802 LOC103845806 LOC103845824 LOC103845839 LOC103845854 LOC103845892 LOC103845894 LOC103845905 LOC103845910 LOC103845938
LOC103845970 LOC103845971 LOC103845977 LOC103845980 LOC103845988 LOC103845989 LOC103846001 LOC103846004 LOC103846006 LOC103846009 LOC103846034 LOC103846040 LOC103846062 LOC103846078 LOC103846115 LOC103846122 LOC103846133 LOC103846150 LOC103846151 LOC103846155 LOC103846169 LOC103846176 LOC103846181 LOC103846190 LOC103846193
LOC103846220 LOC103846222 LOC103846248 LOC103846252 LOC103846267 LOC103846279 LOC103846286 LOC103846296 LOC103846299 LOC103846300 LOC103846307 LOC103846309 LOC103846331 LOC103846333 LOC103846364 LOC103846369 LOC103846371 LOC103846385 LOC103846393 LOC103846394 LOC103846424 LOC103846432 LOC103846467 LOC103846499 LOC103846500
LOC103846516 LOC103846517 LOC103846541 LOC103846543 LOC103846550 LOC103846555 LOC103846564 LOC103846574 LOC103846596 LOC103846600 LOC103846627 LOC103846645 LOC103846648 LOC103846649 LOC103846652 LOC103846657 LOC103846666 LOC103846688 LOC103846709 LOC103846710 LOC103846715 LOC103846738 LOC103846739 LOC103846740 LOC103846744
LOC103846746 LOC103846754 LOC103846777 LOC103846783 LOC103846815 LOC103846842 LOC103846889 LOC103846911 LOC103846913 LOC103846948 LOC103846949 LOC103846955 LOC103846956 LOC103846974 LOC103846999 LOC103847019 LOC103847020 LOC103847037 LOC103847049 LOC103847054 LOC103847068 LOC103847113 LOC103847136 LOC103847181 LOC103847186
LOC103847195 LOC103847203 LOC103847233 LOC103847234 LOC103847235 LOC103847242 LOC103847246 LOC103847247 LOC103847272 LOC103847273 LOC103847321 LOC103847331 LOC103847357 LOC103847375 LOC103847413 LOC103847414 LOC103847417 LOC103847422 LOC103847436 LOC103847437 LOC103847441 LOC103847460 LOC103847471 LOC103847517 LOC103847533
LOC103847535 LOC103847541 LOC103847557 LOC103847572 LOC103847583 LOC103847594 LOC103847608 LOC103847641 LOC103847651 LOC103847664 LOC103847702 LOC103847705 LOC103847727 LOC103847768 LOC103847773 LOC103847775 LOC103847782 LOC103847783 LOC103847841 LOC103847843 LOC103847852 LOC103847864 LOC103847941 LOC103847962 LOC103847968
LOC103847975 LOC103847977 LOC103847980 LOC103848004 LOC103848024 LOC103848040 LOC103848052 LOC103848076 LOC103848078 LOC103848082 LOC103848094 LOC103848095 LOC103848100 LOC103848115 LOC103848119 LOC103848120 LOC103848136 LOC103848150 LOC103848157 LOC103848158 LOC103848223 LOC103848237 LOC103848258 LOC103848285 LOC103848297
LOC103848327 LOC103848329 LOC103848337 LOC103848340 LOC103848354 LOC103848360 LOC103848364 LOC103848399 LOC103848411 LOC103848432 LOC103848442 LOC103848502 LOC103848506 LOC103848515 LOC103848551 LOC103848554 LOC103848559 LOC103848579 LOC103848585 LOC103848590 LOC103848596 LOC103848613 LOC103848626 LOC103848634 LOC103848635
LOC103848643 LOC103848686 LOC103848690 LOC103848707 LOC103848752 LOC103848760 LOC103848799 LOC103848800 LOC103848818 LOC103848819 LOC103848821 LOC103848861 LOC103848864 LOC103848877 LOC103848883 LOC103848898 LOC103848930 LOC103848933 LOC103848956 LOC103848972 LOC103848987 LOC103849004 LOC103849009 LOC103849030 LOC103849032
LOC103849036 LOC103849055 LOC103849078 LOC103849106 LOC103849126 LOC103849149 LOC103849155 LOC103849178 LOC103849214 LOC103849243 LOC103849247 LOC103849251 LOC103849252 LOC103849277 LOC103849281 LOC103849310 LOC103849329 LOC103849340 LOC103849372 LOC103849380 LOC103849397 LOC103849398 LOC103849408 LOC103849409 LOC103849417
LOC103849441 LOC103849452 LOC103849469 LOC103849529 LOC103849532 LOC103849537 LOC103849548 LOC103849553 LOC103849561 LOC103849590 LOC103849610 LOC103849613 LOC103849614 LOC103849618 LOC103849625 LOC103849626 LOC103849633 LOC103849636 LOC103849642 LOC103849653 LOC103849660 LOC103849667 LOC103849695 LOC103849719 LOC103849723
LOC103849724 LOC103849728 LOC103849751 LOC103849752 LOC103849753 LOC103849754 LOC103849756 LOC103849767 LOC103849768 LOC103849769 LOC103849817 LOC103849818 LOC103849858 LOC103849870 LOC103849872 LOC103849897 LOC103849898 LOC103849902 LOC103849929 LOC103849991 LOC103850010 LOC103850014 LOC103850033 LOC103850038 LOC103850155
LOC103850179 LOC103850180 LOC103850199 LOC103850209 LOC103850210 LOC103850221 LOC103850225 LOC103850233 LOC103850240 LOC103850241 LOC103850249 LOC103850266 LOC103850277 LOC103850288 LOC103850327 LOC103850369 LOC103850374 LOC103850395 LOC103850436 LOC103850449 LOC103850454 LOC103850467 LOC103850468 LOC103850478 LOC103850497
LOC103850516 LOC103850518 LOC103850531 LOC103850535 LOC103850542 LOC103850547 LOC103850562 LOC103850570 LOC103850584 LOC103850591 LOC103850610 LOC103850612 LOC103850620 LOC103850650 LOC103850664 LOC103850679 LOC103850681 LOC103850685 LOC103850692 LOC103850699 LOC103850704 LOC103850757 LOC103850759 LOC103850762 LOC103850783
LOC103850806 LOC103850814 LOC103850821 LOC103850848 LOC103850869 LOC103850897 LOC103850919 LOC103850924 LOC103850956 LOC103850957 LOC103850963 LOC103850966 LOC103850995 LOC103851003 LOC103851021 LOC103851022 LOC103851029 LOC103851033 LOC103851042 LOC103851055 LOC103851063 LOC103851079 LOC103851101 LOC103851108 LOC103851109
LOC103851134 LOC103851136 LOC103851138 LOC103851142 LOC103851163 LOC103851182 LOC103851222 LOC103851230 LOC103851251 LOC103851276 LOC103851297 LOC103851300 LOC103851302 LOC103851306 LOC103851345 LOC103851386 LOC103851387 LOC103851401 LOC103851402 LOC103851403 LOC103851404 LOC103851416 LOC103851440 LOC103851443 LOC103851459
LOC103851460 LOC103851466 LOC103851471 LOC103851476 LOC103851485 LOC103851520 LOC103851526 LOC103851531 LOC103851540 LOC103851541 LOC103851590 LOC103851709 LOC103851713 LOC103851715 LOC103851723 LOC103851737 LOC103851751 LOC103851752 LOC103851757 LOC103851759 LOC103851762 LOC103851764 LOC103851787 LOC103851798 LOC103851799
LOC103851812 LOC103851816 LOC103851855 LOC103851856 LOC103851857 LOC103851887 LOC103851902 LOC103851920 LOC103851928 LOC103851952 LOC103851978 LOC103851979 LOC103852004 LOC103852006 LOC103852009 LOC103852023 LOC103852050 LOC103852066 LOC103852073 LOC103852094 LOC103852108 LOC103852121 LOC103852136 LOC103852139 LOC103852141
